L-alanine degradation via transaminase pathway in Aspergillus welwitschiae

Class: Amino-acid degradation. Proteins placed by automatic annotation (unreviewed entries).

Other members. Genes: BDQ94DRAFT_114423 (A0A3F3QBQ4)
